A KEGG organism pathway
Organism: Nonlabens tegetincola (Prokaryotes > Bacteria > Bacteroidota > Nonlabens)
The steps and any description are KEGG's general ones. This genome's genes are matched to them by orthology.
Only part of this genome's gene assignments is listed here.

Genes:
* BST91_06655: glycosyl hydrolase family 30 [K01201; EC 3.2.1.45]
* BST91_06360: histidine ammonia-lyase [K01745; EC 4.3.1.3]

Name of this pathway: Cornified envelope formation - Nonlabens tegetincola
KEGG pathway nsd04382
Class: Organismal Systems > Development and regeneration
